Organism: Krasilnikovia cinnamomea. Proteins placed by automatic annotation (unreviewed entries).

Sub-pathway: xanthine from guanine
Step 1 of 1: guanine deaminase (EC 3.5.4.3). Genes: EV385_5833 (A0A4Q7ZTM7)
  guanine + H2O + H(+) = xanthine + NH4(+) [RHEA:14665]

Pathway: guanine degradation (purine metabolism) in Krasilnikovia cinnamomea.
